Pathway: Proteasome - Nitrosopumilus cobalaminigenes
KEGG pathway ncl03050
Organism: Nitrosopumilus cobalaminigenes (Prokaryotes > Archaea > Nitrososphaerota > Nitrosopumilus)
Genes are placed on KEGG's reference pathway by orthology. The organism may not use every step.
Class: Genetic Information Processing > Folding, sorting and degradation

Genes
* psmA (C5F47_04835): proteasome endopeptidase complex, archaeal, alpha subunit [K03432; EC 3.4.25.1]
* C5F47_07060: proteasome subunit alpha [K03432; EC 3.4.25.1]
* C5F47_05595: proteasome subunit beta [K03433; EC 3.4.25.1]
* psmB (C5F47_08915): proteasome endopeptidase complex, archaeal, beta subunit [K03433; EC 3.4.25.1]
